Organism: Ceratophyllum demersum
Source: MapMan bin assignment (PLAZA 5.0)

1-aminocyclopropane-1-carboxylate (ACC) synthase (2):
CDE02G3375, CDE04G0458

1-aminocyclopropane-1-carboxylate (ACC) oxidase (2):
CDE04G1518, CDE06G0416

Regulatory substrate adaptor of CUL3-BTB E3 ubiquitin ligase (3):
CDE06G0587, CDE07G1587, CDE12G0183

MapMan bin: Phytohormone action > ethylene > biosynthesis
Identifier: 11.5.1
Parent bin: Phytohormone action > ethylene
Child terms with annotated genes: Phytohormone action > ethylene > biosynthesis > 1-aminocyclopropane-1-carboxylate (ACC) synthase (2); Phytohormone action > ethylene > biosynthesis > 1-aminocyclopropane-1-carboxylate (ACC) oxidase (2); Phytohormone action > ethylene > biosynthesis > regulatory substrate adaptor of CUL3-BTB E3 ubiquitin ligase (ETO) (3)
